Ergosterol biosynthesis in Trichophyton equinum CBS 127.97

Class: Steroid metabolism. Proteins placed by automatic annotation (unreviewed entries).

Other members. Genes: TEQG_00596 (F2PHY8)
